Organism: Pseudomonas alkylphenolica. Proteins placed by automatic annotation (unreviewed entries).

Sub-pathway: 7,8-diaminononanoate from 8-amino-7-oxononanoate (SAM route)
Step 1 of 1: adenosylmethionine--8-amino-7-oxononanoate transaminase (EC 2.6.1.62). Genes: bioA (GPJ81_24070, A0A6I6H2S6)
  (8S)-8-amino-7-oxononanoate + S-adenosyl-L-methionine = S-adenosyl-4-methylsulfanyl-2-oxobutanoate + (7R,8S)-7,8-diammoniononanoate [RHEA:16861]

Sub-pathway: biotin from 7,8-diaminononanoate
Step 1 of 2: dethiobiotin synthase (EC 6.3.3.3). Genes: bioD (GPJ81_02720, A0A6I6GRP1)
  (7R,8S)-7,8-diammoniononanoate + CO2 + ATP = (4R,5S)-dethiobiotin + ADP + phosphate + 3 H(+) [RHEA:15805]
Step 2 of 2: biotin synthase (EC 2.8.1.6). Genes: bioB (GPJ81_02700, A0A6I6H951)
  (4R,5S)-dethiobiotin + (sulfur carrier)-SH + 2 reduced [2Fe-2S]-[ferredoxin] + 2 S-adenosyl-L-methionine = (sulfur carrier)-H + biotin + 2 5'-deoxyadenosine + 2 L-methionine + 2 oxidized [2Fe-2S]-[ferredoxin] [RHEA:22060]

Not placed at a step:
Member: malonyl-[acyl-carrier protein] O-methyltransferase (EC 2.1.1.197). Genes: bioC (GPJ81_02715, A0A6I6H5F0)
  malonyl-[ACP] + S-adenosyl-L-methionine = malonyl-[ACP] methyl ester + S-adenosyl-L-homocysteine [RHEA:17105]
Member: 8-amino-7-oxononanoate synthase (EC 2.3.1.47). Genes: bioF (GPJ81_02705, A0A6I6GUJ2)
  6-carboxyhexanoyl-[ACP] + L-alanine + H(+) = (8S)-8-amino-7-oxononanoate + holo-[ACP] + CO2 [RHEA:42288]

Pathway: biotin biosynthesis (cofactor biosynthesis) in Pseudomonas alkylphenolica.
